Organism: Brassica oleracea
Source: PlantRegMap
Method: promoter motif matches that lie in conserved elements or pass the FunTFBS conservation filter

Targets with a functional binding site (FunTFBS) (36):
LOC106334095, LOC106323821, LOC106337983, LOC106343602, LOC106322637, LOC106339771, LOC106295509, LOC106337282, LOC106311618, LOC106331262, LOC106309973, LOC106328047, LOC106319596, LOC106311305, LOC106302016, LOC106299712, LOC106335409, LOC106304854, LOC106319526, LOC106327559, TRNAF-GAA, LOC106294473, LOC106329493, LOC106336037, LOC106294399,
LOC106294463, LOC106294472, LOC106303726, LOC106296033, LOC106328124, LOC106293920, LOC106294897, LOC106328598, LOC106317566, LOC106335133, LOC106338655

Targets with a motif in a conserved element (124):
LOC106312983, LOC106305283, LOC106294728, LOC106329811, TRNAR-CCU, LOC106322448, LOC106293108, LOC106324713, LOC106293924, LOC106300711, LOC106318678, LOC106328772, LOC106307237, LOC106318573, LOC106294424, LOC106316683, LOC106306705, LOC106296223, LOC106329920, LOC106308406, LOC106300127, LOC106342376, LOC106330788, LOC106311606, LOC106305799,
LOC106339637, LOC106327972, LOC106308598, LOC106324703, LOC106312371, LOC106311867, LOC106334749, LOC106313583, LOC106325078, LOC106301680, LOC106306156, LOC106336600, LOC106318545, LOC106308435, LOC106334337, LOC106313991, LOC106318466, LOC106315732, LOC106327665, LOC106311723, LOC106324304, LOC106330191, LOC106295885, LOC106320024, LOC106318574,
LOC106342171, LOC106322878, LOC106321014, LOC106340784, LOC106298337, LOC106324628, LOC106306412, LOC106328069, LOC106317805, LOC106318932, LOC106336109, LOC106309716, LOC106335290, LOC106312455, LOC106343759, LOC106326549, LOC106311724, LOC106309352, LOC106335588, LOC106335561, LOC106304695, LOC106323587, LOC106327183, LOC106332847, LOC106309673,
LOC106332446, LOC106340918, LOC106300905, LOC106294773, LOC106313040, LOC106305920, LOC106294403, LOC106313289, LOC106340235, LOC106310402, LOC106293856, LOC106335364, LOC106315192, LOC106307220, LOC106298408, LOC106319830, LOC106329277, LOC106324685, LOC106328253, LOC106342246, LOC106323281, LOC106310154, LOC106312016, LOC106318760, LOC106315848,
LOC106295026, TRNAV-AAC, LOC106295520, LOC106327090, LOC106317815, LOC106319520, LOC106309691, LOC106331148, LOC106304366, LOC106303506, LOC106300510, LOC106324765, LOC106293211, LOC106328713, LOC106318986, LOC106341527, LOC106309671, LOC106303512, LOC106295950, LOC106342295, LOC106327503, LOC106312808, LOC106305619, LOC106300541

Regulon: LOC106303737 targets
Product: GATA transcription factor 6-like
